MapMan bin: Cell cycle organisation > organelle division > plastid division > peptidoglycan system > UDP-N-acetylmuramic acid pentapeptide formation > enzyme MurE
Species: Cardamine hirsuta
Database: MapMan bin assignment (PLAZA 5.0)
Identifier: 13.6.1.8.2.3
Parent bin: Cell cycle organisation > organelle division > plastid division > peptidoglycan system > UDP-N-acetylmuramic acid pentapeptide formation

Genes assigned to this bin (1):
- CARHR047660
